# Methane metabolism - Chlamydia suis
KEGG pathway csui00680
Organism: Chlamydia suis (Prokaryotes > Bacteria > Chlamydiota > Chlamydia)
Projected from a reference pathway through KEGG orthologs, so not all of it need apply to this organism.
Class: Metabolism > Energy metabolism

Methane is metabolized principally by methanotrophs and methanogens in the global carbon cycle. Methanotrophs consume methane as the only source of carbon, while methanogens produce methane as a metabolic byproduct. Methylotrophs, which are microorganisms that can obtain energy for growth by oxidizing one-carbon compounds, such as methanol and methane, are situated between methanotrophs and methanogens. Methanogens can obtain energy for growth by converting a limited number of substrates to methane under anaerobic conditions. Three types of methanogenic pathways are known: CO2 to methane, methanol to methane, and acetate to methane. Methanogens use 2-mercaptoethanesulfonate (CoM; coenzyme M) as the terminal methyl carrier in methanogenesis and have four enzymes for CoM biosynthesis. Coenzyme B-Coenzyme M heterodisulfide reductase (Hdr), requiring for the final reaction steps of methanogenic pathway, is divided into two types: cytoplasmic HdrABC in most methanogens and membrane-bound HdrED in Methanosarcina species. In methanotrophs and methyltrophs methane is oxidized to form formaldehyde, which is at the diverging point for further oxidation to CO2 for energy source and assimilation for biosynthesis. There are three pathways that convert formaldehyde to C2 or C3 compounds: serine pathway, ribulose monophosphate pathway, and xylulose monophosphate pathway. The first two pathways are found in prokaryotes and the third is found in yeast. As a special case of methylotrophs, various amines can be used as carbon sources in trimethylamine metabolism.

Reactions:
  Glycine => L-Serine. 5,10-Methylenetetrahydrofolate + Glycine + H2O <=> Tetrahydrofolate + L-Serine (R00945, EC 2.1.2.1). Catalysed by glycine hydroxymethyltransferase: glyA (Chls_767).
  2-Phospho-D-glycerate <=> Phosphoenolpyruvate. 2-Phospho-D-glycerate <=> Phosphoenolpyruvate + H2O (R00658, EC 4.2.1.11). Catalysed by enolase 1/2/3: eno (Chls_937).
  Oxaloacetate => (S)-Malate. (S)-Malate + NAD+ <=> Oxaloacetate + NADH + H+ (R00342, EC 1.1.1.37). Catalysed by malate dehydrogenase: mdhC (Chls_704).
  (2R)-3-Sulfolactate => 3-Sulfopyruvate. (2R)-3-Sulfolactate + NAD+ <=> 3-Sulfopyruvate + NADH + H+ (R07136, EC 1.1.1.37). Catalysed by malate dehydrogenase: mdhC.
  Glycerone phosphate <=> D-Fructose 1,6-bisphosphate. D-Fructose 1,6-bisphosphate <=> Glycerone phosphate + D-Glyceraldehyde 3-phosphate (R01068, EC 4.1.2.13). Catalysed by fructose-bisphosphate aldolase, class I: dhnA (Chls_526).
  D-Fructose 6-phosphate => D-Fructose 1,6-bisphosphate. ATP + D-Fructose 6-phosphate <=> ADP + D-Fructose 1,6-bisphosphate (R00756, EC 2.7.1.11). Catalysed by 6-phosphofructokinase 1: pfkA (Chls_516).
  L-Serine => 5,10-Methylenetetrahydromethanopterin. L-Serine + 5,6,7,8-Tetrahydromethanopterin <=> 5,10-Methylenetetrahydromethanopterin + Glycine + H2O (R09099, EC 2.1.2.1). Catalysed by glycine hydroxymethyltransferase: glyA.
  2-Phospho-D-glycerate <=> 3-Phospho-D-glycerate (R01518, EC 5.4.2.11). Catalysed by 2,3-bisphosphoglycerate-dependent phosphoglycerate mutase: pgmA (Chls_103).
